MapMan bin: DNA damage response > interstrand crosslink (ICL) repair
Species: Avicennia marina
Database: MapMan bin assignment (PLAZA 5.0)
Identifier: 14.8
Parent bin: DNA damage response
Child terms with annotated genes: DNA damage response > interstrand crosslink (ICL) repair > dsDNA helicase (FANCJ) (2)

DNA damage response > interstrand crosslink (ICL) repair > dsDNA helicase (FANCJ) (2):
MSTRG.987, MSTRG.986
